EMBL GEMs Leadbetterella byssophila DSM 17132: Transport, extracellular
Organism: Leadbetterella byssophila DSM 17132
36 reactions and 28 genes.
The model file names no subsystems; reactions are grouped by the subsystem or pathway that their identifiers have in BiGG, VMH, KEGG or MetaCyc, so a group may be only a fragment of its pathway.

- Acetoacetate [extracellular space] + H+ [extracellular space] <=> Acetoacetate [cytosol] + H+ [cytosol]. Acetoacetate transport via proton symport, no gene assigned.
- Acetaldehyde [extracellular space] <=> Acetaldehyde [cytosol]. Acetaldehyde reversible transport, spontaneous (no gene).
- 2-Oxoglutarate [extracellular space] + H+ [extracellular space] <=> 2-Oxoglutarate [cytosol] + H+ [cytosol]. 2 oxoglutarate reversible transport via symport, encoded by WP_013407196.1 or WP_013408599.1.
- D Arabinose [extracellular space] <=> D Arabinose [cytosol]. D arabinose reversible transport, no gene assigned.
- L-Arginine [extracellular space] + H+ [extracellular space] => L-Arginine [cytosol] + H+ [cytosol]. L arganine reversible transport via proton symport, encoded by WP_013409354.1.
- Benzoate [extracellular space] <=> Benzoate [cytosol]. Benzoate transport (diffusion), spontaneous (no gene).
- CO2 [extracellular space] <=> CO2 [cytosol]. CO2 transporter via diffusion, spontaneous (no gene).
- Deoxyadenosine [extracellular space] + H+ [extracellular space] => Deoxyadenosine [cytosol] + H+ [cytosol]. Deoxyadenosine transport in via proton symport, encoded by WP_013409568.1.
- Deoxycytidine [extracellular space] + H+ [extracellular space] => Deoxycytidine [cytosol] + H+ [cytosol]. Deoxycytidine transport in via proton symport, encoded by WP_013409568.1.
- Deoxyuridine [extracellular space] + H+ [extracellular space] => Deoxyuridine [cytosol] + H+ [cytosol]. Deoxyuridine transport in via proton symport, encoded by WP_013409568.1.
- Ethanolamine [extracellular space] <=> Ethanolamine [cytosol]. Ethanolamine transport via diffusion  extracellular, no gene assigned.
- L-Fucose [extracellular space] + H+ [extracellular space] <=> L-Fucose [cytosol] + H+ [cytosol]. L-fucose transport via proton symport, encoded by WP_041823567.1.
- D-Glucose [extracellular space] + H+ [extracellular space] => D-Glucose [cytosol] + H+ [cytosol]. D-glucose transport in via proton symport, encoded by WP_013408066.1.
- D-Glyceraldehyde [extracellular space] <=> D-Glyceraldehyde [cytosol]. Glyceraldehyde facilitated diffusion, encoded by WP_013409656.1.
- Glycerol [cytosol] <=> Glycerol [extracellular space]. Glycerol transport via channel, encoded by WP_013409656.1.
- Reduced glutathione [extracellular space] => Reduced glutathione [cytosol]. Glutathione transport, no gene assigned.
- H2O [extracellular space] <=> H2O [cytosol]. H2O transport via diffusion, spontaneous (no gene).
- Hydrogen sulfide [extracellular space] <=> Hydrogen sulfide [cytosol]. H2St, spontaneous (no gene).
- H+ [extracellular space] + L-Idonate [extracellular space] <=> H+ [cytosol] + L-Idonate [cytosol]. L-idonate transport via proton symport, reversible (EC 3.6.3), encoded by WP_013409983.1.
- H+ [extracellular space] + Potassium [extracellular space] => H+ [cytosol] + Potassium [cytosol]. Potassium reversible transport  via proton symport, encoded by WP_013408224.1 or WP_013409456.1 or (WP_013408224.1 and WP_049781342.1).
- H+ [extracellular space] + Lactose [extracellular space] <=> H+ [cytosol] + Lactose [cytosol]. Lactose transport via proton symport, no gene assigned.
- Sodium [cytosol] + H+ [extracellular space] => H+ [cytosol] + Sodium [extracellular space]. Sodium proton antiporter  HNA is 11, encoded by WP_013407707.1 or WP_013409668.1 or WP_013409669.1 or WP_013409670.1 or WP_013409671.1 or WP_013409672.1 or WP_013409673.1 or WP_013409674.1.
- Ammonium [extracellular space] <=> Ammonium [cytosol]. Ammonia reversible transport, encoded by WP_013407912.1 (can also be spontaneous).
- NMN [extracellular space] => NMN [cytosol]. NMN permease, encoded by WP_083794615.1.
- O2 [extracellular space] <=> O2 [cytosol]. O2 transport  diffusion, spontaneous (no gene).
- H+ [extracellular space] + Phosphate [extracellular space] <=> H+ [cytosol] + Phosphate [cytosol]. Phosphate reversible transport via symport, encoded by WP_013408295.1.
- H+ [extracellular space] + (R)-Pantothenate [extracellular space] <=> H+ [cytosol] + (R)-Pantothenate [cytosol]. Pantothenate reversible transport via proton symport, encoded by WP_013408639.1.
- H+ [extracellular space] + L-Proline [extracellular space] <=> H+ [cytosol] + L-Proline [cytosol]. L proline reversible transport via proton symport, encoded by WP_013408599.1 or WP_013409930.1 or WP_013410101.1.
- Sodium [extracellular space] + L-Proline [extracellular space] => Sodium [cytosol] + L-Proline [cytosol]. Na+/Proline-L symporter, encoded by WP_013409930.1.
- Ornithine [cytosol] + Putrescine [extracellular space] <=> Putrescine [cytosol] + Ornithine [extracellular space]. Putrescine/ornithine antiporter, encoded by WP_013409708.1.
- Pyridoxine [extracellular space] <=> Pyridoxine [cytosol]. Pyridoxine transport via diffusion, no gene assigned.
- Spermidine [cytosol] + H+ [extracellular space] => H+ [cytosol] + Spermidine [extracellular space]. Spermidine transport out via proton antiport, encoded by WP_013409010.1.
- H+ [extracellular space] + Succinate [extracellular space] <=> H+ [cytosol] + Succinate [cytosol]. Succinate transport via proton symport, encoded by WP_013408596.1.
- H+ [extracellular space] + Thiamin [extracellular space] => H+ [cytosol] + Thiamin [cytosol]. Thiamine transport in via proton symport, no gene assigned.
- Urea [extracellular space] <=> Urea [cytosol]. Urea transport via facilitate diffusion, encoded by WP_013409656.1.
- H+ [extracellular space] + Uridine [extracellular space] => H+ [cytosol] + Uridine [cytosol]. Uridine transport in via proton symport, encoded by WP_013409568.1.

Genes: WP_013407196.1, WP_013408599.1, WP_013409354.1, WP_013409568.1, WP_041823567.1, WP_013408066.1, WP_013409656.1, WP_013409983.1, WP_013408224.1, WP_013409456.1, WP_049781342.1, WP_013407707.1, WP_013409668.1, WP_013409669.1, WP_013409670.1, WP_013409671.1, WP_013409672.1, WP_013409673.1, WP_013409674.1, WP_013407912.1, WP_083794615.1, WP_013408295.1, WP_013408639.1, WP_013409930.1, WP_013410101.1, WP_013409708.1, WP_013409010.1, WP_013408596.1